Organism: Arachis hypogaea. Proteins placed by automatic annotation (unreviewed entries).

Sub-pathway: acetoacetate and fumarate from L-phenylalanine
Step 4 of 6: homogentisate 1,2-dioxygenase (EC 1.13.11.5). Genes: Ahy_B03g066231 (A0A445A3H1), Ahy_A03g014671 (A0A445DYC4)
  homogentisate + O2 = 4-maleylacetoacetate + H(+) [RHEA:15449]
Step 6 of 6: fumarylacetoacetase (EC 3.7.1.2). Genes: Ahy_B04g069550 (A0A444ZCW8), Ahy_A04g021130 (A0A445DJF8)
  4-fumarylacetoacetate + H2O = acetoacetate + fumarate + H(+) [RHEA:10244]

Not placed at a step:
Other members. Genes: Ahy_B06g083491 (A0A444YQ10), Ahy_B04g069550 (A0A444ZCX7), Ahy_B01g054201 (A0A445ATI0), Ahy_A03g014671 (A0A445DYA9)

Pathway: L-phenylalanine degradation (amino-acid degradation) in Arachis hypogaea.
